4 hydroxyphenylacetate catabolism in Nitratireductor basaltis UMTGB225
Subsystem of EMBL GEMs Nitratireductor basaltis UMTGB225, a genome-scale metabolic model of Nitratireductor basaltis UMTGB225. It holds 3 reactions and 2 genes.
The model file names no subsystems; reactions are grouped by the subsystem or pathway that their identifiers have in BiGG, VMH, KEGG or MetaCyc, so a group may be only a fragment of its pathway.

- FADH2 + O2 + 4-Hydroxyphenylacetate → FAD + H2O + 3-4-Dihydroxyphenylacetate in the cytosol. 4 hydroxyphenylacetate 3 monooxygenase FADH2 (EC 1.14.14.9), encoded by WP_036483021.1.
- O2 + 3-4-Dihydroxyphenylacetate → H+ + 2-Hydroxy-5-carboxymethylmuconate-Semialdehyde in the cytosol. 3 4 dihydroxyphenylacetate 2 3 dioxygenase (EC 1.13.11.15), no gene assigned.
- H+ + 5-Carboxy-2-oxohept-3-enedioate → CO2 + 2-Hydroxyhepta-2-4-dienedioate in the cytosol. 5 carboxy 2 oxohept 3 enedioate decarboxylation, encoded by WP_036485160.1.

Genes: WP_036483021.1, WP_036485160.1